Pathway: Sulfur metabolism - Kwoniella dendrophila
KEGG pathway kep00920
Organism: Kwoniella dendrophila (Eukaryotes > Fungi > Basidiomycetes > Tremellomycetes)
Genes are placed on KEGG's reference pathway by orthology. The organism may not use every step.
Class: Metabolism > Energy metabolism

Assimilatory sulfate reduction, sulfate => H2S (module M00176, complete in this genome)
1) Sulfate <=> Adenylyl sulfate. ATP + Sulfate <=> Diphosphate + Adenylyl sulfate (R00529, EC 2.7.7.4). Catalysed by sulfate adenylyltransferase: L201_006613 (91097282).
2) Adenylyl sulfate => 3'-Phosphoadenylyl sulfate. ATP + Adenylyl sulfate <=> ADP + 3'-Phosphoadenylyl sulfate (R00509, EC 2.7.1.25). Catalysed by adenylylsulfate kinase: L201_005637 (91096307).
3) 3'-Phosphoadenylyl sulfate => Sulfite. Thioredoxin + 3'-Phosphoadenylyl sulfate <=> Thioredoxin disulfide + Sulfite + Adenosine 3',5'-bisphosphate (R02021, EC 1.8.4.8). Catalysed by phosphoadenosine phosphosulfate reductase: L201_004904 (91095574).
4) Sulfite <=> Hydrogen sulfide. Hydrogen sulfide + 3 NADP+ + 3 H2O <=> Sulfite + 3 NADPH + 3 H+ (R00858, EC 1.8.1.2). Catalysed by sulfite reductase (NADPH) flavoprotein alpha-component: L201_007839 (91098507); sulfite reductase (NADPH) hemoprotein beta-component: L201_006771 (91097440).

Further reactions
O-Acetyl-L-serine + Hydrogen sulfide => L-Cysteine. O-Acetyl-L-serine + Hydrogen sulfide <=> L-Cysteine + Acetate (R00897, EC 2.5.1.47). Catalysed by cysteine synthase: L201_002629 (91093301), L201_007627 (91098295).
3'-Phosphoadenylyl sulfate => Adenylyl sulfate. 3'-Phosphoadenylyl sulfate + H2O <=> Adenylyl sulfate + Orthophosphate (R00508, EC 3.1.3.7). Catalysed by 3'(2'), 5'-bisphosphate nucleotidase: L201_004154 (91094824).
O-Succinyl-L-homoserine + Hydrogen sulfide => Succinate + L-Homocysteine. O-Succinyl-L-homoserine + Hydrogen sulfide <=> L-Homocysteine + Succinate (R01288, EC 2.5.1.48). Catalysed by cystathionine gamma-synthase: L201_002691 (91093363).
Hydrogen sulfide => S-Sulfanylglutathione. Hydrogen sulfide + Glutathione + Quinone <=> S-Sulfanylglutathione + Hydroquinone (R11929, EC 1.8.5.8). Catalysed by eukaryotic sulfide quinone oxidoreductase: L201_000505 (91091177).
Thiosulfate => Sulfite. Thiosulfate + Cyanide ion <=> Sulfite + Thiocyanate (R01931, EC 2.8.1.1). Catalysed by thiosulfate/3-mercaptopyruvate sulfurtransferase: L201_003395 (91094065).
L-Homoserine => O-Succinyl-L-homoserine. Succinyl-CoA + L-Homoserine <=> CoA + O-Succinyl-L-homoserine (R01777, EC 2.3.1.46). Catalysed by homoserine O-acetyltransferase/O-succinyltransferase: L201_004079 (91094749).

Modules complete in this genome
Assimilatory sulfate reduction, sulfate => H2S (M00176)
